Nicotinate and nicotinamide metabolism - Populus alba (white poplar)
KEGG pathway palz00760
Organism: Populus alba (white poplar) (Eukaryotes > Plants > Eudicots > Willow family)
The steps and any description are KEGG's general ones. This genome's genes are matched to them by orthology.
Class: Metabolism > Metabolism of cofactors and vitamins

## NAD biosynthesis, aspartate => quinolinate => NAD (module M00115, complete in this genome)
(1) L-Aspartate => Iminoaspartate. L-Aspartate + Oxygen <=> Iminoaspartate + Hydrogen peroxide (R00481, EC 1.4.3.16). Catalysed by L-aspartate oxidase: 118036946.
(2) Iminoaspartate => Quinolinate. Quinolinate + 2 H2O + Orthophosphate <=> Iminoaspartate + Glycerone phosphate (R04292, EC 2.5.1.72). Catalysed by quinolinate synthase: 118044771, 118057421.
(3) Quinolinate => Nicotinate D-ribonucleotide. Nicotinate D-ribonucleotide + Diphosphate + CO2 <=> Quinolinate + 5-Phospho-alpha-D-ribose 1-diphosphate (R03348, EC 2.4.2.19). Catalysed by nicotinate-nucleotide pyrophosphorylase (carboxylating): 118039855.
(4) Nicotinate D-ribonucleotide <=> Deamino-NAD+. ATP + Nicotinate D-ribonucleotide <=> Diphosphate + Deamino-NAD+ (R03005, EC 2.7.7.1, 2.7.7.18). Catalysed by nicotinamide mononucleotide adenylyltransferase: 118045070, 118060793.
(5) Deamino-NAD+ => NAD+. ATP + Deamino-NAD+ + L-Glutamine + H2O <=> AMP + Diphosphate + NAD+ + L-Glutamate (R00257, EC 6.3.5.1). Catalysed by NAD+ synthase (glutamine-hydrolysing): 118033924, 118034448.

## Further reactions
Nicotinate D-ribonucleotide <=> Nicotinate. Nicotinate D-ribonucleotide + Diphosphate + ADP + Orthophosphate <=> Nicotinate + 5-Phospho-alpha-D-ribose 1-diphosphate + ATP + H2O + H+ (R01724, EC 6.3.4.21). Catalysed by nicotinate phosphoribosyltransferase: 118045825, 118047869.
Nicotinate D-ribonucleotide => Nicotinate D-ribonucleoside. Nicotinate D-ribonucleotide + H2O <=> Nicotinate D-ribonucleoside + Orthophosphate (R03346, EC 3.1.3.5). Catalysed by 5'/3'-nucleotidase: 118031017, 118040916, 118046588.
Nicotinate D-ribonucleoside => Nicotinate. Nicotinate D-ribonucleoside + H2O <=> Nicotinate + D-Ribose (R10046, EC 3.2.2.3). Catalysed by uridine nucleosidase: 118029118, 118053360.
Deamino-NAD+ => Nicotinate D-ribonucleotide. Deamino-NAD+ + H2O <=> AMP + Nicotinate D-ribonucleotide (R03004, EC 3.6.1.22, 3.6.1.9). Catalysed by ectonucleotide pyrophosphatase/phosphodiesterase family member 1/3: 118047936, 118056666; NAD+ diphosphatase: 118048038, 118054175; ADP-ribose/NAD+ diphosphatase: 118028663, 118031758, 118032230, 118036589, 118045509, 118056772.
NAD+ => Nicotinamide D-ribonucleotide. NAD+ + H2O <=> AMP + Nicotinamide D-ribonucleotide (R00103, EC 3.6.1.22, 3.6.1.9). Catalysed by ectonucleotide pyrophosphatase/phosphodiesterase family member 1/3: 118047936, 118056666; NAD+ diphosphatase: 118048038, 118054175; ADP-ribose/NAD+ diphosphatase: 118028663, 118031758, 118032230, 118036589, 118045509, 118056772.
Nicotinamide D-ribonucleotide <=> NAD+. ATP + Nicotinamide D-ribonucleotide <=> Diphosphate + NAD+ (R00137, EC 2.7.7.1, 2.7.7.18). Catalysed by nicotinamide mononucleotide adenylyltransferase: 118045070, 118060793.
NAD+ => NADP+. ATP + NAD+ <=> ADP + NADP+ (R00104, EC 2.7.1.23). Catalysed by NAD+ kinase: 118029286, 118032886, 118035149, 118043702, 118060272.
NAD+ => Nicotinamide. NAD+ + Histone N6-acetyl-L-lysine + H2O <=> Nicotinamide + Histone-L-lysine + O-Acetyl-ADP-ribose + H+ (R10633, EC 2.3.1.286). Catalysed by NAD-dependent protein deacetylase/lipoamidase sirtuin 4: 118030806, 118038370; NAD-dependent protein deacetylase sirtuin 6: 118056910.
NAD+ => Nicotinamide. NAD+ + Protein N6-acetyl-L-lysine + H2O <=> Nicotinamide + Protein lysine + O-Acetyl-ADP-ribose + H+ (R10634, EC 2.3.1.286). Catalysed by NAD-dependent protein deacetylase/lipoamidase sirtuin 4: 118030806, 118038370; NAD-dependent protein deacetylase sirtuin 6: 118056910.
Nicotinamide D-ribonucleotide => Nicotinamide-beta-riboside. Nicotinamide D-ribonucleotide + H2O <=> Nicotinamide-beta-riboside + Orthophosphate (R02323, EC 3.1.3.5). Catalysed by 5'/3'-nucleotidase: 118031017, 118040916, 118046588.
Nicotinamide-beta-riboside => Nicotinamide. Nicotinamide-beta-riboside + H2O <=> Nicotinamide + D-Ribose (R01273, EC 3.2.2.3). Catalysed by uridine nucleosidase: 118029118, 118053360.

## Modules complete in this genome
NAD biosynthesis, aspartate => quinolinate => NAD (M00115)
